MapMan bin: RNA processing > mRNA sequestration > mRNA-binding regulatory factor (TZF)
Species: Ananas comosus
Database: MapMan bin assignment (PLAZA 5.0)
Identifier: 16.8.2
Parent bin: RNA processing > mRNA sequestration

Genes assigned to this bin (12):
Aco018988, Aco018631, Aco016242, Aco013878, LOC109717193, Aco000296, Aco011053, Aco016997, LOC109716744, Aco026868, Aco012259, LOC109710828
